Path2Models BMID000000141011: Isoquinoline alkaloid biosynthesis
Organism: Nasonia vitripennis
5 reactions and 6 genes.
The model assigns no subsystems; reactions are grouped by the KEGG pathway of their KEGG reaction, so a group may be only a fragment of its pathway. Arrows are two-way because the pipeline did not curate directions.

- 2-oxoglutarate + L-tyrosine zwitterion ⇌ 3-(4-hydroxyphenyl)pyruvate + L-glutamate in the intracellular. L-tyrosine:2-oxoglutarate aminotransferase (EC 2.6.1.1, 2.6.1.5, 2.6.1.57, 2.6.1.9), encoded by Tat or Got1 or Got2.
- H(+) + H2O + dioxygen + L-tyrosine zwitterion ⇌ H(+) + NH4(+) + 3-(4-hydroxyphenyl)pyruvate + hydrogen peroxide in the intracellular. L-Tyrosine:oxygen oxidoreductase (deaminating) (EC 1.4.3.2), encoded by Tat or Got1 or Got2.
- H(+) + L-tyrosine zwitterion ⇌ CO(2) + tyramine in the intracellular. L-tyrosine carboxy-lyase (tyramine-forming) (EC 4.1.1.25, 4.1.1.28), encoded by LOC100118460 or Ddc.
- H(+) + L-dopa zwitterion ⇌ CO(2) + dopamine in the intracellular. 3,4-Dihydroxy-L-phenylalanine carboxy-lyase (EC 4.1.1.25, 4.1.1.28), encoded by LOC100118460 or Ddc.
- dioxygen + 2 L-tyrosine zwitterion ⇌ 2 L-dopa zwitterion in the intracellular. 1,2-Benzenediol:oxygen oxidoreductase (EC 1.10.3.1, 1.14.18.1), encoded by ple.